Ether lipid metabolism - Armigeres subalbatus
KEGG pathway asua00565
Organism: Armigeres subalbatus (Eukaryotes > Animals > Insects > Diptera)
The steps and any description are KEGG's general ones. This genome's genes are matched to them by orthology.
Class: Metabolism > Lipid metabolism

Reactions
  1-(1-Alkenyl)-sn-glycero-3-phosphocholine => sn-Glycero-3-phosphocholine. 1-(1-Alkenyl)-sn-glycero-3-phosphocholine + H2O <=> Aldehyde + sn-Glycero-3-phosphocholine (R02745, EC 3.3.2.2). Catalysed by alkenylglycerophosphocholine hydrolase: 134205640.
  sn-Glycero-3-phosphoethanolamine => 1-(1-Alkenyl)-sn-glycero-3-phosphoethanolamine. 1-(1-Alkenyl)-sn-glycero-3-phosphoethanolamine + H2O <=> Aldehyde + sn-Glycero-3-phosphoethanolamine (R03415, EC 3.3.2.2). Catalysed by alkenylglycerophosphocholine hydrolase: 134205640.
  O-1-Alk-1-enyl-2-acyl-sn-glycero-3-phosphoethanolamine => 1-(1-Alkenyl)-sn-glycero-3-phosphoethanolamine. O-1-Alk-1-enyl-2-acyl-sn-glycero-3-phosphoethanolamine + H2O <=> 1-(1-Alkenyl)-sn-glycero-3-phosphoethanolamine + Carboxylate (R07379, EC 3.1.1.4). Catalysed by secretory phospholipase A2: 134213525, 134220097, 134220686, GIIIspla2 (134220809), GXIVsPLA2 (134223789), 134224815, 134228066; calcium-independent phospholipase A2: iPLA2-VIA (134210562).
  O-1-Alk-1-enyl-2-acyl-sn-glycero-3-phosphoethanolamine <=> 1-Alkenyl-2-acylglycerol. O-1-Alk-1-enyl-2-acyl-sn-glycero-3-phosphoethanolamine + CMP <=> 1-Alkenyl-2-acylglycerol + CDP-ethanolamine (R07384, EC 2.7.8.1). Catalysed by ethanolaminephosphotransferase: 134212122, 134212690; choline/ethanolamine phosphotransferase: bbc (134225720).
  O-1-Alk-1-enyl-2-acyl-sn-glycero-3-phosphoethanolamine => 2-Acyl-1-(1-alkenyl)-sn-glycero-3-phosphate. O-1-Alk-1-enyl-2-acyl-sn-glycero-3-phosphoethanolamine + H2O <=> 2-Acyl-1-(1-alkenyl)-sn-glycero-3-phosphate + Ethanolamine (R07385, EC 3.1.4.4). Catalysed by phospholipase D1/2: Pld (134223224); phospholipase D3/4: 134212619.
  1-Alkyl-2-acetyl-sn-glycerol => 2-Acetyl-1-alkyl-sn-glycero-3-phosphocholine. CDP-choline + 1-Alkyl-2-acetyl-sn-glycerol <=> CMP + 2-Acetyl-1-alkyl-sn-glycero-3-phosphocholine (R04321, EC 2.7.8.2). Catalysed by choline/ethanolamine phosphotransferase: bbc.
  2-Acetyl-1-alkyl-sn-glycero-3-phosphocholine => 1-Organyl-2-lyso-sn-glycero-3-phosphocholine. 2-Acetyl-1-alkyl-sn-glycero-3-phosphocholine + H2O <=> 1-Organyl-2-lyso-sn-glycero-3-phosphocholine + Acetate (R04452, EC 3.1.1.47). Catalysed by platelet-activating factor acetylhydrolase IB subunit alpha: Lis-1 (134224795); platelet-activating factor acetylhydrolase IB subunit beta/gamma: 134203339, 134207135, 134211992.
  1-Organyl-2-lyso-sn-glycero-3-phosphocholine => 2-Acetyl-1-alkyl-sn-glycero-3-phosphocholine. Acetyl-CoA + 1-Organyl-2-lyso-sn-glycero-3-phosphocholine <=> CoA + 2-Acetyl-1-alkyl-sn-glycero-3-phosphocholine (R03437, EC 2.3.1.67). Catalysed by lysophosphatidylcholine acyltransferase / lyso-PAF acetyltransferase: LPCAT (134205642).
  1-Organyl-2-lyso-sn-glycero-3-phosphocholine => 1-Radyl-2-acyl-sn-glycero-3-phosphocholine. Acyl-CoA + 1-Organyl-2-lyso-sn-glycero-3-phosphocholine <=> CoA + 1-Radyl-2-acyl-sn-glycero-3-phosphocholine (R03438, EC 2.3.1.23). Catalysed by lysophosphatidylcholine acyltransferase / lyso-PAF acetyltransferase: LPCAT.
  1-Radyl-2-acyl-sn-glycero-3-phosphocholine => 1-Organyl-2-lyso-sn-glycero-3-phosphocholine. 1-Radyl-2-acyl-sn-glycero-3-phosphocholine + H2O <=> 1-Organyl-2-lyso-sn-glycero-3-phosphocholine + Carboxylate (R07387, EC 3.1.1.4). Catalysed by secretory phospholipase A2: 134213525, 134220097, 134220686, GIIIspla2, GXIVsPLA2, 134224815, 134228066; calcium-independent phospholipase A2: iPLA2-VIA.
  2-Acyl-1-alkyl-sn-glycero-3-phosphate => 1-Alkyl-2-acylglycerol. 2-Acyl-1-alkyl-sn-glycero-3-phosphate + H2O <=> 1-Alkyl-2-acylglycerol + Orthophosphate (R04162, EC 3.1.3.4). Catalysed by phospholipid phosphatase: 134211682, 134211684, 134211960.
  1-Alkyl-2-acylglycerol => 1-Alkyl-2-acylglycerophosphoethanolamine. CDP-ethanolamine + 1-Alkyl-2-acylglycerol <=> CMP + 1-Alkyl-2-acylglycerophosphoethanolamine (R06364, EC 2.7.8.1). Catalysed by ethanolaminephosphotransferase: 134212122, 134212690; choline/ethanolamine phosphotransferase: bbc.
  1-Alkyl-2-acylglycerophosphoethanolamine => O-1-Alk-1-enyl-2-acyl-sn-glycero-3-phosphoethanolamine. 1-Alkyl-2-acylglycerophosphoethanolamine + 2 Ferrocytochrome b5 + Oxygen + 2 H+ <=> O-1-Alk-1-enyl-2-acyl-sn-glycero-3-phosphoethanolamine + 2 Ferricytochrome b5 + 2 H2O (R04571, EC 1.14.19.77). Catalysed by plasmanylethanolamine desaturase: Kua (134217591).
  1-Alkyl-2-acylglycerol => 1-Radyl-2-acyl-sn-glycero-3-phosphocholine. 1-Alkyl-2-acylglycerol + CDP-choline <=> 1-Radyl-2-acyl-sn-glycero-3-phosphocholine + CMP (R07389, EC 2.7.8.2). Catalysed by choline/ethanolamine phosphotransferase: bbc.
  Acylglycerone phosphate => O-Alkylglycerone phosphate. Acylglycerone phosphate + Long-chain alcohol <=> O-Alkylglycerone phosphate + Long-chain acid anion (R04311, EC 2.5.1.26). Catalysed by alkyldihydroxyacetonephosphate synthase: 134206326, Agps (134226191).
